Acetyl-CoA biosynthesis in Mycolicibacterium rhodesiae

Class: Metabolic intermediate biosynthesis. Proteins placed by automatic annotation (unreviewed entries).

Sub-pathway: acetyl-CoA from acetate
Step 1 of 2: acetate kinase (EC 2.7.2.1). Genes: ackA (BST42_08075, A0A1X0IZE8)
  acetate + ATP = acetyl phosphate + ADP [RHEA:11352]
Step 2 of 2: phosphate acetyltransferase (EC 2.3.1.8). Genes: BST42_08070 (A0A1X0IZX0)
  acetyl-CoA + phosphate = acetyl phosphate + CoA [RHEA:19521]
